One subsystem of panAsp_v2 (panAsp-GEM), a genome-scale metabolic model of Aspergillus oryzae: 22 reactions and 67 genes.

- ATP + 3 phosphate <=> ADP + 2 diphosphate in the cytoplasm. Polyphosphate kinase (EC 2.7.4.1), no gene assigned.
- diphosphate => 2 phosphate in the cytoplasm. Inorganic pyrophosphatase (EC 3.6.1.1), encoded by AO090005001441;AO090005001440;AO090005001437;AO090005001439.
- 4 H(+) [mitochondrion] + NADH [mitochondrion] + ubiquinone [mitochondrion] => 4 H(+) (energy metabolism) [cytoplasm] + NAD(+) [mitochondrion] + ubiquinol [mitochondrion]. NADH dehydrogenase (ubiquinone) (EC 1.6.5.3), encoded by AO090001000300 and AO090001000459 and AO090001000552;AO090001000553 and AO090001000661 and AO090003000398;AO090003000400 and AO090003001116;AO090003001115 and AO090003001313 and AO090103000198;AO090011000502;AO090103000199 and AO090011000578 and AO090011000782;AO090011000783;AO090011000784;AO090009000214 and AO090012000402 and AO090026000229 and AO090102000645 and AO090103000198;AO090011000502;AO090103000199 and AO090672000003;AO090672000005.
- 3.87 H(+) (energy metabolism) [cytoplasm] + ADP [mitochondrion] + phosphate [mitochondrion] => ATP [mitochondrion] + 3.87 H(+) [mitochondrion] + H2O [mitochondrion]. F-type ATPase complex (EC 3.6.3.14), encoded by (AO090003000607 and AO090005000604 and AO090005000617 and AO090005000749 and AO090010000482 and AO090023000599 and AO090026000372 and AO090206000113;AO090206000115;AO090206000114 and AO090701000169;AO090701000168) or (AO090003001090 and AO090012000275;AO090020000234;AO090012000274 and AO090012000797 and AO090026000283 and AO090026000516;AO090026000517 and AO090038000334 and AO090038000352;AO090038000353 and AO090038000579 and AO090102000349;AO090102000348 and AO090120000091 and AO090120000313).
- ADP [cytoplasm] + H(+) (energy metabolism) [cytoplasm] + phosphate [cytoplasm] + ATP [mitochondrion] + H2O [mitochondrion] => ATP [cytoplasm] + H2O [cytoplasm] + ADP [mitochondrion] + H(+) [mitochondrion] + phosphate [mitochondrion]. Mitochondrial ADP/ATP carrier proteins, encoded by AO090009000405.
- NADH [cytoplasm] + ubiquinone [mitochondrion] => NAD(+) [cytoplasm] + ubiquinol [mitochondrion]. NADH dehydrogenase (ubiquinone) (EC 1.6.5.3), encoded by AO090001000300 and AO090001000459 and AO090001000552;AO090001000553 and AO090001000661 and AO090003000398;AO090003000400 and AO090003001116;AO090003001115 and AO090003001313 and AO090103000198;AO090011000502;AO090103000199 and AO090011000578 and AO090011000782;AO090011000783;AO090011000784;AO090009000214 and AO090012000402 and AO090026000229 and AO090102000645 and AO090103000198;AO090011000502;AO090103000199 and AO090672000003;AO090672000005.
- NADH [cytoplasm] + FAD [mitochondrion] => NAD(+) [cytoplasm] + FADH2 [mitochondrion]. NADH dehydrogenase (FAD-containing subunit) (EC 1.6.99.3), encoded by AO090001000300 and AO090001000459 and AO090001000552;AO090001000553 and AO090001000658;AO090001000657 and AO090001000661 and AO090003000398;AO090003000400 and AO090003001116;AO090003001115 and AO090003001313 and AO090011000359;AO090011000360;AO090011000358 and AO090103000198;AO090011000502;AO090103000199 and AO090011000578 and AO090011000782;AO090011000783;AO090011000784;AO090009000214 and AO090012000402 and AO090026000229 and AO090102000645 and AO090103000198;AO090011000502;AO090103000199 and AO090672000003;AO090672000005.
- ATP [mitochondrion] + 3.87 H(+) [mitochondrion] + H2O [mitochondrion] => 3.87 H(+) (energy metabolism) [cytoplasm] + ADP [mitochondrion] + phosphate [mitochondrion]. H+-exporting ATPase (EC 3.6.3.6), encoded by AO090005000842 and AO090102000565;AO090020000403 and AO090102000565;AO090020000403.
- potassium [cytoplasm] + ATP [mitochondrion] + 3.87 H(+) [mitochondrion] + H2O [mitochondrion] => 3.87 H(+) (energy metabolism) [cytoplasm] + ADP [mitochondrion] + potassium [mitochondrion] + phosphate [mitochondrion]. H+/K+-exchanging ATPase (EC 3.6.3.10), encoded by AO090005000141 and AO090038000088.
- ATP [mitochondrion] + H2O [mitochondrion] + phosphatidylethanolamines [mitochondrion] => phosphatidylethanolamines [cytoplasm] + ADP [mitochondrion] + phosphate [mitochondrion]. Phospholipid-translocating ATPase (EC 3.6.3.1), encoded by AO090003001200 and AO090011000813 and AO090120000088 and AO090701000148.
- ATP [mitochondrion] + H2O [mitochondrion] + phosphatidylserine [mitochondrion] => phosphatidylserine [cytoplasm] + ADP [mitochondrion] + phosphate [mitochondrion]. Phospholipid-translocating ATPase (EC 3.6.3.1), encoded by AO090003001200 and AO090011000813 and AO090120000088 and AO090701000148.
- ATP [mitochondrion] + H2O [mitochondrion] + phosphatidylglycerol [mitochondrion] => phosphatidylglycerol [cytoplasm] + ADP [mitochondrion] + phosphate [mitochondrion]. Phospholipid-translocating ATPase (EC 3.6.3.1), encoded by AO090003001200 and AO090011000813 and AO090120000088 and AO090701000148.
- ATP [mitochondrion] + H2O [mitochondrion] + phosphatidate [mitochondrion] => phosphatidate [cytoplasm] + ADP [mitochondrion] + phosphate [mitochondrion]. Phospholipid-translocating ATPase (EC 3.6.3.1), encoded by AO090003001200 and AO090011000813 and AO090120000088 and AO090701000148.
- copper [cytoplasm] + ATP [mitochondrion] + 3.87 H(+) [mitochondrion] + H2O [mitochondrion] => 3.87 H(+) (energy metabolism) [cytoplasm] + ADP [mitochondrion] + copper [mitochondrion] + phosphate [mitochondrion]. Cu2+-exporting ATPase (EC 3.6.3.4), encoded by AO090009000330 and AO090012000848.
- sodium [cytoplasm] + ATP [mitochondrion] + 3.87 H(+) [mitochondrion] + H2O [mitochondrion] => 3.87 H(+) (energy metabolism) [cytoplasm] + ADP [mitochondrion] + sodium [mitochondrion] + phosphate [mitochondrion]. Na+-exporting ATPase (EC 3.6.3.7), encoded by AO090009000591;AO090023000590 and AO090009000591;AO090023000590.
- calcium [cytoplasm] + ATP [mitochondrion] + 3.87 H(+) [mitochondrion] + H2O [mitochondrion] => 3.87 H(+) (energy metabolism) [cytoplasm] + ADP [mitochondrion] + calcium [mitochondrion] + phosphate [mitochondrion]. Ca2+-transporting ATPase (EC 3.6.3.8), encoded by AO090001000706 and AO090003000051 and AO090003000614;AO090003000613;AO090003000612 and AO090005000798;AO090005000799 and AO090038000322 and AO090701000406.
- NADPH + oxygen => hydrogen peroxide + NADP(+) in the cytoplasm. NAD(P)H oxidase (EC 1.6.3.1), encoded by AO090003000460.
- NADPH [cytoplasm] + ubiquinone [mitochondrion] => NADP(+) [cytoplasm] + ubiquinol [mitochondrion]. NAD(P)H oxidase (EC 1.6.99.6), encoded by AO090003000460.
- FADH2 + ubiquinone => FAD + ubiquinol in the mitochondrion. Electron-transferring-flavoprotein dehydrogenase (EC 1.5.5.1), encoded by AO090003000545;AO090003000544.
- NADPH [cytoplasm] + 2 ferricytochrome c [mitochondrion] => NADP(+) [cytoplasm] + 2 ferrocytochrome c [mitochondrion]. NADPH-cytochrome p-450 reductase (EC 1.6.2.4), encoded by AO090023000520 or AO090011000910.
- 2 ferrocytochrome c [mitochondrion] + 4 H(+) [mitochondrion] + 0.5 oxygen [mitochondrion] => 4 H(+) (energy metabolism) [cytoplasm] + 2 ferricytochrome c [mitochondrion] + H2O [mitochondrion]. Cytochrome c oxidase (EC 1.9.3.1), encoded by (AO090010000481 and AO090026000421 and AO090026000652;AO090026000651) or cluster_16223.
- 2 ferricytochrome c [mitochondrion] + 4 H(+) [mitochondrion] + ubiquinol [mitochondrion] => 4 H(+) (energy metabolism) [cytoplasm] + 2 ferrocytochrome c [mitochondrion] + ubiquinone [mitochondrion]. Ubiquinol-cytochrome c reductase (EC 1.10.2.2), encoded by (AO090010000475 and AO090102000625) or cluster_18084 or cluster_19468.

Genes: AO090005001441;AO090005001440;AO090005001437;AO090005001439, AO090001000300, AO090001000459, AO090001000552;AO090001000553, AO090001000661, AO090003000398;AO090003000400, AO090003001116;AO090003001115, AO090003001313, AO090103000198;AO090011000502;AO090103000199, AO090011000578, AO090011000782;AO090011000783;AO090011000784;AO090009000214, AO090012000402, AO090026000229, AO090102000645, AO090672000003;AO090672000005, AO090001000658;AO090001000657, AO090011000359;AO090011000360;AO090011000358, AO090023000520, AO090011000910, AO090005000842, AO090102000565;AO090020000403, AO090005000141, AO090038000088, AO090003001200, AO090011000813, AO090120000088, AO090701000148, AO090009000330, AO090012000848, AO090009000591;AO090023000590, AO090001000706, AO090003000051, AO090003000614;AO090003000613;AO090003000612, AO090005000798;AO090005000799, AO090038000322, AO090701000406, AO090003000460, AO090003000545;AO090003000544, AO090010000475, AO090102000625, cluster_18084, cluster_19468, AO090010000481, AO090026000421, AO090026000652;AO090026000651, cluster_16223, AO090003000607, AO090005000604, AO090005000617, AO090005000749, AO090010000482, AO090023000599, AO090026000372, AO090206000113;AO090206000115;AO090206000114, AO090701000169;AO090701000168, AO090003001090, AO090012000275;AO090020000234;AO090012000274, AO090012000797, AO090026000283, AO090026000516;AO090026000517, AO090038000334, AO090038000352;AO090038000353, AO090038000579, AO090102000349;AO090102000348, AO090120000091, AO090120000313, AO090009000405

Subsystem: Oxidative phosphorylation